Pathway: O-Antigen nucleotide sugar biosynthesis - Psychrobacter cryohalolentis
KEGG pathway pcr00541
Organism: Psychrobacter cryohalolentis (Prokaryotes > Bacteria > other Gammaproteobacteria > Psychrobacter)
Genes are placed on KEGG's reference pathway by orthology. The organism may not use every step.
Class: Metabolism > Glycan biosynthesis and metabolism

[dTDP-L-Rha biosynthesis, Glc-1P => dTDP-L-Rha (module M00793, complete in this genome)]
(1) D-Glucose 1-phosphate => dTDP-glucose. dTTP + D-Glucose 1-phosphate <=> Diphosphate + dTDP-glucose (R02328, EC 2.7.7.24). Catalysed by glucose-1-phosphate thymidylyltransferase: Pcryo_0625.
(2) dTDP-glucose => dTDP-4-oxo-6-deoxy-D-glucose. dTDP-glucose <=> dTDP-4-oxo-6-deoxy-D-glucose + H2O (R06513, EC 4.2.1.46). Catalysed by dTDP-glucose 4,6-dehydratase: Pcryo_0624.
(3) dTDP-4-oxo-6-deoxy-D-glucose <=> dTDP-4-dehydro-beta-L-rhamnose (R06514, EC 5.1.3.13). Catalysed by dTDP-4-dehydrorhamnose 3,5-epimerase: Pcryo_0626.
(4) dTDP-4-dehydro-beta-L-rhamnose => dTDP-L-rhamnose. dTDP-L-rhamnose + NADP+ <=> dTDP-4-dehydro-beta-L-rhamnose + NADPH + H+ (R02777, EC 1.1.1.133). Catalysed by dTDP-4-dehydrorhamnose reductase: Pcryo_0627.

[UDP-ManNAc3NAcA biosynthesis, UDP-GlcNAc => UDP-ManNAc3NAcA (module M01035, partly present)]
(1) UDP-N-acetyl-alpha-D-glucosamine => UDP-N-acetyl-2-amino-2-deoxy-D-glucuronate. UDP-N-acetyl-alpha-D-glucosamine + 2 NAD+ + H2O <=> UDP-N-acetyl-2-amino-2-deoxy-D-glucuronate + 2 NADH + 2 H+ (R00421, EC 1.1.1.136). Catalysed by UDP-N-acetyl-D-glucosamine/UDP-N-acetyl-D-galactosamine dehydrogenase: Pcryo_0613.
(2) UDP-N-acetyl-2-amino-2-deoxy-D-glucuronate => UDP-2-acetamido-2-deoxy-alpha-D-ribo-hex-3-uluronate. UDP-N-acetyl-2-amino-2-deoxy-D-glucuronate + NAD+ <=> UDP-2-acetamido-2-deoxy-alpha-D-ribo-hex-3-uluronate + NADH + H+ (R10140, EC 1.1.1.335). Catalysed by UDP-N-acetyl-2-amino-2-deoxyglucuronate dehydrogenase: Pcryo_0614.
(3) UDP-2-acetamido-2-deoxy-alpha-D-ribo-hex-3-uluronate => UDP-2-acetamido-3-amino-2,3-dideoxy-alpha-D-glucuronate. UDP-2-acetamido-2-deoxy-alpha-D-ribo-hex-3-uluronate + L-Glutamate <=> UDP-2-acetamido-3-amino-2,3-dideoxy-alpha-D-glucuronate + 2-Oxoglutarate (R10141, EC 2.6.1.98). Catalysed by UDP-2-acetamido-2-deoxy-ribo-hexuluronate aminotransferase: Pcryo_0616.
(4) UDP-2-acetamido-3-amino-2,3-dideoxy-alpha-D-glucuronate => UDP-2,3-diacetamido-2,3-dideoxy-alpha-D-glucuronate. Reaction R10100. No gene is listed for this step.
(5) UDP-2,3-diacetamido-2,3-dideoxy-alpha-D-glucuronate => UDP-2,3-diacetamido-2,3-dideoxy-alpha-D-mannuronate. Reaction R09600. No gene is listed for this step.

[Further reactions]
- UDP-glucose => UDP-glucuronate. UDP-glucose + H2O + 2 NAD+ <=> UDP-glucuronate + 2 NADH + 2 H+ (R00286, EC 1.1.1.22). Catalysed by UDPglucose 6-dehydrogenase: Pcryo_0119.
- UDP-N-acetyl-D-galactosamine => UDP-N-acetyl-D-galactosaminuronic acid. UDP-N-acetyl-D-galactosamine + 2 NAD+ + H2O <=> UDP-N-acetyl-D-galactosaminuronic acid + 2 NADH + 2 H+ (R06894, EC 1.1.1.-). Catalysed by UDP-N-acetyl-D-glucosamine/UDP-N-acetyl-D-galactosamine dehydrogenase: Pcryo_0613.
- GDP-4-dehydro-6-deoxy-D-mannose => GDP-4-amino-4,6-dideoxy-alpha-D-mannose. GDP-4-amino-4,6-dideoxy-alpha-D-mannose + 2-Oxoglutarate <=> GDP-4-dehydro-6-deoxy-D-mannose + L-Glutamate (R10460, EC 2.6.1.102). Catalysed by perosamine synthetase: Pcryo_0618.
- D-Glucose 1-phosphate <=> UDP-glucose. UTP + D-Glucose 1-phosphate <=> Diphosphate + UDP-glucose (R00289, EC 2.7.7.9). Catalysed by UTP--glucose-1-phosphate uridylyltransferase: Pcryo_0117.
- N-Acetyl-alpha-D-glucosamine 1-phosphate => UDP-N-acetyl-alpha-D-glucosamine. UTP + N-Acetyl-alpha-D-glucosamine 1-phosphate <=> Diphosphate + UDP-N-acetyl-alpha-D-glucosamine (R00416, EC 2.7.7.23). Catalysed by bifunctional UDP-N-acetylglucosamine pyrophosphorylase / glucosamine-1-phosphate N-acetyltransferase: Pcryo_2396.

[Other genes on the map]
- Pcryo_0116: UDP-galactose 4-epimerase [K01784; EC 5.1.3.2]
- Pcryo_0617: NAD-dependent epimerase/dehydratase [K01784; EC 5.1.3.2]
- Pcryo_0120: phosphomannomutase [K01840; EC 5.4.2.8]

[Modules complete in this genome]
- CMP-KDO biosynthesis, ribulose-5P => CMP-KDO (M00063)
- dTDP-L-Rha biosynthesis, Glc-1P => dTDP-L-Rha (M00793)
